Organism: Mus musculus (translated from human by orthology)
Evidence: text mining, prediction, high-throughput screens or automatic expansion of pathway diagrams; not curated as such by hand

Text-mined or predicted regulation:
1. Transcription factors without a cited paper, each regulates transcription of [this gene product]: Cebpa, Ctcf, E2f4, Egr1, Esr1, Fos, Foxa1, Stat1 [PAZAR, DoRothEA confidence D]; Ebf1 [ENCODE-proximal]; Tfap2c [ARACNe-GTEx, PAZAR, DoRothEA confidence D]; Znf207 [ReMap, DoRothEA confidence D]

Target: Rhov
Identifier: Q8VDU1
Protein name: Rho-related GTP-binding protein RhoV